Pathway: Starch and sucrose metabolism - Rhincodon typus (whale shark)
KEGG pathway rtp00500
Organism: Rhincodon typus (whale shark) (Eukaryotes > Animals > other Vertebrates > Cartilaginous fishes)
Genes are placed on KEGG's reference pathway by orthology. The organism may not use every step.
Class: Metabolism > Carbohydrate metabolism

[Glycogen biosynthesis, glucose-1P => glycogen/starch (module M00854, complete in this genome)]
Step 1: D-Glucose 1-phosphate => UDP-glucose. UTP + D-Glucose 1-phosphate <=> Diphosphate + UDP-glucose (R00289, EC 2.7.7.9). Catalysed by UTP--glucose-1-phosphate uridylyltransferase: ugp2b (109918258).
Step 2: UDP-glucose => Amylose. UDP-glucose + Amylose <=> UDP + Amylose (R00292, EC 2.4.1.11). Catalysed by glycogen synthase: 109923235, gys2 (109928935); glycogenin: 109933764.
Step 3: From the substrate of step 1: D-Glucose 1-phosphate => ADP-glucose. Reaction R00948. No gene is listed for this step.
Step 4: ADP-glucose => Amylose. Reaction R02421. No gene is listed for this step.
Step 5: Amylose <=> Starch (R02110, EC 2.4.1.18). Catalysed by 1,4-alpha-glucan branching enzyme: 109916713.

[Glycogen degradation, glycogen => glucose-6P (module M00855, complete in this genome)]
Step 1: Starch => D-Glucose 1-phosphate. Starch + Orthophosphate <=> Amylose + D-Glucose 1-phosphate (R02111, EC 2.4.1.1). Catalysed by glycogen phosphorylase: 109914918, 109926084; glycogen debranching enzyme: agla (109918362).
Step 2: D-Glucose 1-phosphate <=> D-Glucose 6-phosphate (R08639, EC 5.4.2.2). Catalysed by phosphoglucomutase: pgm1 (109913169).

[Further reactions]
D-Glucose => D-Glucose 6-phosphate. ATP + D-Glucose <=> ADP + D-Glucose 6-phosphate (R00299, EC 2.7.1.1, 2.7.1.2). Catalysed by hexokinase: 109912598, 109918792; glucokinase: gck (109932925).
D-Glucose 6-phosphate => D-Glucose. D-Glucose 6-phosphate + H2O <=> D-Glucose + Orthophosphate (R00303, EC 3.1.3.9). Catalysed by glucose-6-phosphatase: 109912270, g6pc1a.2 (109912271), 109912272, g6pc3 (109937261).
alpha,alpha-Trehalose => D-Glucose. alpha,alpha-Trehalose + H2O <=> 2 D-Glucose (R00010, EC 3.2.1.28). Catalysed by alpha,alpha-trehalase: treh (109923038).
D-Glucose 6-phosphate <=> D-Fructose 6-phosphate (R00771, EC 5.3.1.9). Catalysed by glucose-6-phosphate isomerase: gpib (109918644).
D-Glucose 1-phosphate => alpha-D-Glucose 1,6-bisphosphate. 3-Phospho-D-glyceroyl phosphate + D-Glucose 1-phosphate <=> 3-Phospho-D-glycerate + alpha-D-Glucose 1,6-bisphosphate (R01660, EC 2.7.1.106). Catalysed by glucose-1,6-bisphosphate synthase: pgm2l1 (109920021).
Starch => D-Glucose. Starch + H2O <=> D-Glucose + Starch (R01790, EC 3.2.1.3). Catalysed by maltase-glucoamylase: si (109918926).
Starch <=> Dextrin + Maltose (R02112, EC 3.2.1.1). Catalysed by alpha-amylase: 109935415.
Maltose => D-Glucose. Maltose + H2O <=> 2 D-Glucose (R00028, EC 3.2.1.20). Catalysed by maltase-glucoamylase: si; lysosomal alpha-glucosidase: gaa2 (109926703), gaa (109931213); neutral alpha-glucosidase C: 109925408.
Dextrin => D-Glucose. Dextrin + H2O <=> D-Glucose + Dextrin (R01791, EC 3.2.1.3). Catalysed by maltase-glucoamylase: si.
Maltodextrin => Maltose. Maltodextrin + H2O <=> Maltose (R11262, EC 3.2.1.1). Catalysed by alpha-amylase: 109935415.
UDP-glucose => D-Glucose 1-phosphate. UDP-glucose + H2O <=> UMP + D-Glucose 1-phosphate (R00287, EC 3.6.1.9). Catalysed by ectonucleotide pyrophosphatase/phosphodiesterase family member 1/3: 109919650, 109933524.
Sucrose => D-Glucose + D-Fructose. Sucrose + H2O <=> D-Fructose + D-Glucose (R00801, EC 3.2.1.20). Catalysed by maltase-glucoamylase: si; lysosomal alpha-glucosidase: gaa2, gaa; neutral alpha-glucosidase C: 109925408.
D-Fructose => D-Fructose 6-phosphate. ATP + D-Fructose <=> ADP + D-Fructose 6-phosphate (R00760, EC 2.7.1.1). Catalysed by hexokinase: 109912598, 109918792.

[Other genes on the map]
109916877: phosphopentomutase-like [K15779; EC 5.4.2.2, 5.4.2.7]

[Modules complete in this genome]
Glycogen degradation, glycogen => glucose-6P (M00855)
Glycogen biosynthesis, glucose-1P => glycogen/starch (M00854)
